Pyridoxal 5'-phosphate salvage in Nocardioides luteus

Class: Cofactor metabolism. Proteins placed by automatic annotation (unreviewed entries).

Sub-pathway: pyridoxal 5'-phosphate from pyridoxine 5'-phosphate
Step 1 of 1: pyridoxal 5'-phosphate synthase (EC 1.4.3.5). Genes: pdxH (UG56_019800, A0A1J4N0A1)
  pyridoxine 5'-phosphate + O2 = pyridoxal 5'-phosphate + H2O2 [RHEA:15149]
  pyridoxamine 5'-phosphate + O2 + H2O = pyridoxal 5'-phosphate + H2O2 + NH4(+) [RHEA:15817]
